# Histidine metabolism - Xylanimonas cellulosilytica
KEGG pathway xce00340
Organism: Xylanimonas cellulosilytica (Prokaryotes > Bacteria > Actinomycetota > Xylanimonas)
The steps and any description are KEGG's general ones. This genome's genes are matched to them by orthology.
Class: Metabolism > Amino acid metabolism

Histidine biosynthesis, PRPP => histidine (module M00026, complete in this genome):
Step 1: 5-Phospho-alpha-D-ribose 1-diphosphate <=> 1-(5-Phospho-D-ribosyl)-ATP. 1-(5-Phospho-D-ribosyl)-ATP + Diphosphate <=> ATP + 5-Phospho-alpha-D-ribose 1-diphosphate (R01071, EC 2.4.2.17). Catalysed by ATP phosphoribosyltransferase: Xcel_1731.
Step 2: 1-(5-Phospho-D-ribosyl)-ATP => Phosphoribosyl-AMP. 1-(5-Phospho-D-ribosyl)-ATP + H2O <=> Phosphoribosyl-AMP + Diphosphate (R04035, EC 3.6.1.31). Catalysed by phosphoribosyl-ATP pyrophosphohydrolase: Xcel_1730.
Step 3: Phosphoribosyl-AMP => 5-(5-Phospho-D-ribosylaminoformimino)-1-(5-phosphoribosyl)-imidazole-4-carboxamide. Phosphoribosyl-AMP + H2O <=> 5-(5-Phospho-D-ribosylaminoformimino)-1-(5-phosphoribosyl)-imidazole-4-carboxamide (R04037, EC 3.5.4.19). Catalysed by phosphoribosyl-AMP cyclohydrolase: Xcel_1495.
Step 4: 5-(5-Phospho-D-ribosylaminoformimino)-1-(5-phosphoribosyl)-imidazole-4-carboxamide <=> N-(5'-Phospho-D-1'-ribulosylformimino)-5-amino-1-(5''-phospho-D-ribosyl)-4-imidazolecarboxamide (R04640, EC 5.3.1.16). Catalysed by phosphoribosyl isomerase A: Xcel_1311.
Step 5: N-(5'-Phospho-D-1'-ribulosylformimino)-5-amino-1-(5''-phospho-D-ribosyl)-4-imidazolecarboxamide => D-erythro-1-(Imidazol-4-yl)glycerol 3-phosphate. N-(5'-Phospho-D-1'-ribulosylformimino)-5-amino-1-(5''-phospho-D-ribosyl)-4-imidazolecarboxamide + L-Glutamine <=> D-erythro-1-(Imidazol-4-yl)glycerol 3-phosphate + 1-(5'-Phosphoribosyl)-5-amino-4-imidazolecarboxamide + L-Glutamate (R04558, EC 4.3.2.10). Catalysed by imidazole glycerol-phosphate synthase subunit HisF: Xcel_1492; imidazole glycerol-phosphate synthase subunit HisH: Xcel_1310.
Step 6: D-erythro-1-(Imidazol-4-yl)glycerol 3-phosphate => 3-(Imidazol-4-yl)-2-oxopropyl phosphate. D-erythro-1-(Imidazol-4-yl)glycerol 3-phosphate <=> 3-(Imidazol-4-yl)-2-oxopropyl phosphate + H2O (R03457, EC 4.2.1.19). Catalysed by imidazoleglycerol-phosphate dehydratase: Xcel_1308.
Step 7: 3-(Imidazol-4-yl)-2-oxopropyl phosphate <=> L-Histidinol phosphate. L-Histidinol phosphate + 2-Oxoglutarate <=> 3-(Imidazol-4-yl)-2-oxopropyl phosphate + L-Glutamate (R03243, EC 2.6.1.9). Catalysed by histidinol-phosphate aminotransferase: Xcel_1307, Xcel_3224.
Step 8: L-Histidinol phosphate => L-Histidinol. L-Histidinol phosphate + H2O <=> L-Histidinol + Orthophosphate (R03013, EC 3.1.3.15). Catalysed by histidinol-phosphatase: Xcel_2496.
Step 9: L-Histidinol => L-Histidinal. L-Histidinol + NAD+ <=> L-Histidinal + NADH + H+ (R03012, EC 1.1.1.23). Catalysed by histidinol dehydrogenase: Xcel_1302.
Step 10: L-Histidinal => L-Histidine. L-Histidinal + H2O + NAD+ <=> L-Histidine + NADH + H+ (R01163, EC 1.1.1.23). Catalysed by histidinol dehydrogenase: Xcel_1302.

Further reactions:
  N-Methylhistamine => Methylimidazole acetaldehyde. N-Methylhistamine + H2O + Oxygen <=> Methylimidazole acetaldehyde + Ammonia + Hydrogen peroxide (R04674, EC 1.4.3.4). Catalysed by monoamine oxidase: Xcel_0068.

Modules complete in this genome:
  Histidine biosynthesis, PRPP => histidine (M00026)
